volatile esters biosynthesis (during fruit ripening)

Organism: Quercus suber
Source: CorkoakCyc enzyme list, placed on PMN pathways by enzyme name (computationally predicted pathway/genome database)

Reactions in order:
1. butan-1-ol + acetyl-CoA => butyl acetate + coenzyme A (EC 2.3.1.84; RXN-12362)
   enzyme: butanol acetyltransferase, encoded by LOC112011050, LOC112012402, LOC112035358, LOC112015554
2. benzyl alcohol + benzoyl-CoA => benzyl benzoate + coenzyme A (EC 2.3.1.196; RXN-6724)
   enzyme: benzoyl-CoA:benzyl alcohol benzoyltransferase, encoded by LOC111989464, LOC111989465, LOC111989482, LOC111989491, LOC111989496, LOC111989499, LOC112021200, LOC112009113, LOC112009114, LOC112009115, LOC112009116, LOC111995561, LOC112028909, LOC112029053, LOC112029064, LOC112029280, LOC112029458, LOC112012000, LOC112038642, LOC112038657, LOC112039254, LOC112039270, LOC112039905
3. benzoyl-CoA + butan-1-ol => butyl benzoate + coenzyme A (EC 2.3.1.84; RXN-18667)
   no enzyme is linked to this step in the database
4. propanoyl-CoA + butan-1-ol => butyl propanoate + coenzyme A (EC 2.3.1.84; RXN-18668)
   enzyme: propanoyl-CoA:butanol O-propanoyltransferase, encoded by LOC112011050, LOC112012402, LOC112035358, LOC112015554
5. acetyl-CoA + propan-1-ol => propyl acetate + coenzyme A (EC 2.3.1.84; RXN-18669)
   enzyme: acetyl-CoA:propanol O-acetyltransferase, encoded by LOC112011050, LOC112012402, LOC112035358, LOC112015554
6. propanoyl-CoA + ethanol => ethyl propanoate + coenzyme A (EC 2.3.1.84; RXN-18670)
   enzyme: propanoyl-CoA:ethanol O-propanoyltransferase, encoded by LOC112011050, LOC112012402, LOC112035358, LOC112015554
7. benzoyl-CoA + propan-1-ol => propyl benzoate + coenzyme A (EC 2.3.1.84; RXN-18671)
   no enzyme is linked to this step in the database

Genes (27): LOC112011050, LOC112012402, LOC112035358, LOC112015554, LOC111989464, LOC111989465, LOC111989482, LOC111989491, LOC111989496, LOC111989499, LOC112021200, LOC112009113, LOC112009114, LOC112009115, LOC112009116, LOC111995561, LOC112028909, LOC112029053, LOC112029064, LOC112029280, LOC112029458, LOC112012000, LOC112038642, LOC112038657, LOC112039254, LOC112039270, LOC112039905

Identifier: PWY-6801
Synonyms: ethylene-stimulated fruit ester biosynthesis
Pathway class: Metabolic Clusters; Phenylpropanoid Derivative Biosynthesis
Expected taxonomic range: Viridiplantae
Expected taxonomic range: Viridiplantae
References: PMID 21450321, 9177311, 20189207

Summary (from the reference record of this pathway):
The plant hormone ethylene plays an important role in the fruit ripening stages of climacteric fruits. It triggers the formation of complex sets of flavor and aroma volatiles at specific stages of fruit ripening [PMID 9177311]. In kiwi fruits, volatile esters are formed by the action of acyltransferases belonging to BAHD (benzyl alcohol-acetyl-, anthocyanin-O-hydroxy-cinnamoyl-, anthranilate-N-hydroxycinnamoyl/benzoyl-, deacetyl-vindoline) superfamily. The BAHD proteins use Coenzyme A (CoA)-thioesters as acyl donors, and one sub group of alcohol acyltransferases produce volatile esters that are associated with fruity aroma. The alcohol acylation of ripening specific acyltransferases was molecularly analyzed [PMID 21450321]. The fruit ester profiles of the kiwifruit cultivars reach peak levels at the soft end of their eating firmness stage [PMID 9177311]. Methylsulfanyl alkanoate and benzoate esters are part of the volatile profiles of kiwifruit [PMID 20189207]. ethanol is the major alcohol detected in kiwi cultivars and nearly 50% of volatile esters are ethyl esters. About this pathway The changes of volatile profiles in response to ethylene is well researched, and the above pathway documents the volatile ester formation during specific fruit ripening stages. The substrate preferences of the alcohol acyltransferase (AAT) was analyzed and found to be variable in the AAT transcripts of kiwifruit. AT16 possessed benzoyl-CoA:alcohol O-acyltransferase activity and AT9 has an acetyl-CoA:alcohol O-acyltransferase activity. Although ethanol is the main alcohol in ripe kiwifruit, AT16 and AT9 were more reactive with n-butanol as compared to ethanol [PMID 21450321].
